MapMan bin: Cytoskeleton organisation > nuclear dynamics > nuclear movement > SUN-WIP cytoskeleton-nucleoskeleton-linker complex > outer nuclear envelope component WIP
Species: Quercus lobata
Database: MapMan bin assignment (PLAZA 5.0)
Identifier: 20.4.2.1.2
Parent bin: Cytoskeleton organisation > nuclear dynamics > nuclear movement > SUN-WIP cytoskeleton-nucleoskeleton-linker complex

Genes assigned to this bin (1):
- LOC115955383 (WPP domain-interacting protein 1-like)
